Organism: Pyrococcus abyssi GE5. Proteins placed by automatic annotation (unreviewed entries).

Sub-pathway: CoA from (R)-pantothenate
Step 3 of 5: phosphopantothenoylcysteine decarboxylase (EC 4.1.1.36); phosphopantothenate--cysteine ligase (CTP) (EC 6.3.2.5). Genes: coaBC (PAB1897, Q9V0S3)
  N-[(R)-4-phosphopantothenoyl]-L-cysteine + H(+) = (R)-4'-phosphopantetheine + CO2 [RHEA:16793]
  (R)-4'-phosphopantothenate + L-cysteine + CTP = N-[(R)-4-phosphopantothenoyl]-L-cysteine + CMP + diphosphate + H(+) [RHEA:19397]

Not placed at a step:
Member: 4-phosphopantoate--beta-alanine ligase (EC 6.3.2.36). Genes: PAB1906 (Q9V0U5)
  (R)-4-phosphopantoate + beta-alanine + ATP = (R)-4'-phosphopantothenate + AMP + diphosphate + H(+) [RHEA:27930]
Member: pantoate kinase (EC 2.7.1.169). Genes: PAB2407 (Q9V1P4)
  (R)-pantoate + ATP = (R)-4-phosphopantoate + ADP + H(+) [RHEA:28246]

Pathway: coenzyme A biosynthesis (cofactor biosynthesis) in Pyrococcus abyssi GE5.
